Organism: Halogranum rubrum. Proteins placed by automatic annotation (unreviewed entries).

Sub-pathway: L-serine from 3-phospho-D-glycerate
Step 1 of 3: phosphoglycerate dehydrogenase (EC 1.1.1.95). Genes: SAMN04487950_3564 (A0A1I4H860)
  (2R)-3-phosphoglycerate + NAD(+) = 3-phosphooxypyruvate + NADH + H(+) [RHEA:12641]

Not placed at a step:
Other members. Genes: SAMN04487950_3562 (A0A1I4H9F9)

Pathway: L-serine biosynthesis (amino-acid biosynthesis) in Halogranum rubrum.
